# Mismatch repair - Flavobacterium sediminis
KEGG pathway fse03430
Organism: Flavobacterium sediminis (Prokaryotes > Bacteria > Bacteroidota > Flavobacterium)
Projected from a reference pathway through KEGG orthologs, so not all of it need apply to this organism.
Only part of this genome's gene assignments is listed here.
Class: Genetic Information Processing > Replication and repair

## Genes
- DI487_08445: DNA polymerase III subunit alpha [K02337; EC 2.7.7.7]
- dnaN (DI487_13385): DNA polymerase III subunit beta [K02338; EC 2.7.7.7]
- holA (DI487_14100): DNA polymerase III subunit delta [K02340; EC 2.7.7.7]
- DI487_06910: DNA polymerase III subunit delta' [K02341; EC 2.7.7.7]
- DI487_11535: DNA polymerase III subunit epsilon [K02342; EC 2.7.7.7]
- DI487_12420: exonuclease [K02342; EC 2.7.7.7]
- DI487_14790: 3'-5' exonuclease [K02342; EC 2.7.7.7]
- DI487_15280: DNA polymerase III subunit gamma/tau [K02343; EC 2.7.7.7]
- DI487_04980: single-stranded DNA-binding protein [K03111]
- DI487_05180: single-stranded DNA-binding protein [K03111]
- DI487_07590: single-stranded DNA-binding protein [K03111]
- DI487_07595: single-stranded DNA-binding protein [K03111]
- mutL (DI487_10970): DNA mismatch repair endonuclease MutL [K03572]
- DI487_15620: ATP-dependent DNA helicase [K03657; EC 5.6.2.4]
- DI487_09880: modification methylase [K06223; EC 2.1.1.72]
- DI487_14600: DNA mismatch repair protein MutS [K07456]
- recJ (DI487_05785): single-stranded-DNA-specific exonuclease RecJ [K07462; EC 3.1.-.-]
